Pathway: Cytoskeleton in muscle cells - Thermodesulfobacterium geofontis
KEGG pathway top04820
Organism: Thermodesulfobacterium geofontis (Prokaryotes > Bacteria > Thermodesulfobacteriota > Thermodesulfobacterium)
Projected from a reference pathway through KEGG orthologs, so not all of it need apply to this organism.
Class: Cellular Processes > Cell motility

Genes
* TOPB45_1027: ATPase, P-type (transporting), HAD superfamily, subfamily IC [K01539; EC 7.2.2.13]
* TOPB45_0128: Enolase [K01689; EC 4.2.1.11]
